Organism: Amblyomma aureolatum. Proteins placed by automatic annotation (unreviewed entries).

Other members. Genes: A0A1E1X6H8, A0A1E1XAR7

Pathway: phosphatidylethanolamine biosynthesis (phospholipid metabolism) in Amblyomma aureolatum.
